EMBL GEMs Nocardioides lianchengensis CGMCC 4 6858: Inorganic Ion Transport and Metabolism
Organism: Nocardioides lianchengensis CGMCC 4 6858
24 reactions and 16 genes.
The model file names no subsystems; reactions are grouped by the subsystem or pathway that their identifiers have in BiGG, VMH, KEGG or MetaCyc, so a group may be only a fragment of its pathway.

1. Cobalt (Co+2) transport out via proton antiport (periplasm) (COBALT2t3pp)
   Co2+ [cytosol] + H+ [periplasm] => H+ [cytosol] + Co2+ [periplasm]
   Genes: WP_090850959.1

2. Glycosyl transferase (ENTERGLCT1)
   Enterochelin + UDPglucose => H+ + UDP + Enterobactin monoglycosylated  (cytosol)

3. Glycosyl transferase (ENTERGLCT2)
   UDPglucose + Enterobactin monoglycosylated => H+ + UDP + Salmochelin-S4  (cytosol)

4. FMNH2-dependent monooxygenase (FDMO), EC 1.14.14.5
   Reduced FMN + Isethionic acid + O2 => FMN + Glycolaldehyde + H+ + H2O + Sulfite  (cytosol)
   Genes: WP_090858701.1

5. FMNH2-dependent monooxygenase (methanesulfonate) (FDMO2), EC 1.14.14.5
   Reduced FMN + Methanesulfonate + O2 => Formaldehyde + FMN + H+ + H2O + Sulfite  (cytosol)
   Genes: WP_090858701.1

6. FMNH2-dependent monooxygenase (ethanesulfonate) (FDMO3)
   Ethanesulfonate + Reduced FMN + O2 => Acetaldehyde + FMN + H+ + H2O + Sulfite  (cytosol)
   Genes: WP_090858701.1

7. FMNH2-dependent monooxygenase (butanesulfonate) (FDMO4), EC 1.14.14.5
   Butanesulfonate + Reduced FMN + O2 => Butanal + FMN + H+ + H2O + Sulfite  (cytosol)
   Genes: WP_090858701.1

8. Enterochelin transport (secretion periplasm) (FEENTERtex)
   Enterochelin [periplasm] + H+ [periplasm] => H+ [cytosol] + Enterochelin [extracellular space]

9. Ferroxidase (FEROpp), EC 1.16.3.1
   4 Fe2+ + 4 H+ + O2 => 4 Fe3+ + 2 H2O  (periplasm)

10. Sodium proton antiporter (H:NA is 2) (periplasm) (NAt3_2pp)
   Sodium [cytosol] + 2 H+ [periplasm] => 2 H+ [cytosol] + Sodium [periplasm]
   Genes: WP_090854043.1 or WP_090857510.1

11. Sodium transport out via proton antiport (cytoplasm to periplasm) (NAt3pp)
   Sodium [cytosol] + H+ [periplasm] => H+ [cytosol] + Sodium [periplasm]
   Genes: WP_090850739.1 or WP_090858796.1

12. Ammonia reversible transport (periplasm) (NH4tpp)
   Ammonium [periplasm] <=> Ammonium [cytosol]
   Genes: none (spontaneous)

13. O2 transport via diffusion (periplasm) (O2tpp)
   O2 [periplasm] <=> O2 [cytosol]
   Genes: none (spontaneous)

14. Phosphate reversible transport via symport (periplasm) (PIt2rpp)
   H+ [periplasm] + Phosphate [periplasm] <=> H+ [cytosol] + Phosphate [cytosol]
   Genes: WP_090859741.1

15. Phosphate transport via ABC system (uptake, periplasm) (PIuabcpp), EC 3.6.3.27
   ATP [cytosol] + H2O [cytosol] + Phosphate [periplasm] => ADP [cytosol] + H+ [cytosol] + 2 Phosphate [cytosol]
   Genes: WP_090856922.1 and WP_090858636.1 and WP_090859747.1 and WP_090859749.1

16. Salmochelin S4 transport secretion periplasm (SALCHS4tex)
   H+ [periplasm] + Salmochelin-S4 [periplasm] => H+ [cytosol] + Salmochelin-S4 [extracellular space]

17. Potassium transport in via proton symport (periplasm) (Kt2pp)
   H+ [periplasm] + Potassium [periplasm] => H+ [cytosol] + Potassium [cytosol]
   Genes: WP_090854984.1 or WP_090860100.1

18. Potassium transport out via proton antiport (periplasm) (Kt3pp)
   Potassium [cytosol] + H+ [periplasm] => H+ [cytosol] + Potassium [periplasm]
   Genes: WP_090858796.1

19. Manganese (Mn+2) transport out via proton antiport (periplasm) (MN2t3pp)
   Mn2+ [cytosol] + H+ [periplasm] => H+ [cytosol] + Mn2+ [periplasm]
   Genes: WP_090850959.1

20. Manganese Mn2 transport via ABC system periplasm (MNabc_1), EC 3.6.3.35
   ATP [cytosol] + H2O [cytosol] + Mn2+ [periplasm] => ADP [cytosol] + H+ [cytosol] + Mn2+ [cytosol] + Phosphate [cytosol]
   Genes: WP_090859227.1 and WP_090859607.1 and WP_090859609.1

21. Nickle (Ni+2) transport out via proton antiport (periplasm) (NI2t3pp)
   Nickel [cytosol] + H+ [periplasm] => H+ [cytosol] + Nickel [periplasm]
   Genes: WP_090850959.1

22. Nickel (+2) transport in via permease (no H+) (NI2tpp)
   Nickel [periplasm] => Nickel [cytosol]

23. Zinc (Zn+2) transport out via proton antiport (periplasm) (ZN2t3pp)
   Zinc [cytosol] + H+ [periplasm] => H+ [cytosol] + Zinc [periplasm]
   Genes: WP_090850959.1

24. Zinc (Zn+2) transport via ABC system (periplasm) (ZNabcpp), EC 3.6.3.5
   ATP [cytosol] + H2O [cytosol] + Zinc [periplasm] => ADP [cytosol] + H+ [cytosol] + Phosphate [cytosol] + Zinc [cytosol]
   Genes: WP_090859227.1 and WP_090859607.1 and WP_090859609.1